glycine betaine biosynthesis III (plants)

Organism: Zea mays Ky21
Source: MaizeGDB_E2P2_Ky21 E2P2 pathway table (computationally predicted pathway/genome database)

Steps:
1. choline + dioxygen + 2 reduced ferredoxin [iron-sulfur] cluster + 2 H+ => betaine aldehyde hydrate + H2O + 2 oxidized ferredoxin [iron-sulfur] cluster (EC 1.14.15.7; RXN1F-357)
   enzyme: choline monooxygenase, encoded by Zm00031ab283960
2. betaine aldehyde hydrate <=> betaine aldehyde + H2O (RXN-6268; spontaneous)
3. betaine aldehyde + NAD+ + H2O => 2 H+ + glycine betaine + NADH (EC 1.2.1.8; BADH-RXN)
   enzyme: betaine-aldehyde dehydrogenase, encoded by Zm00031ab043650, Zm00031ab134570, Zm00031ab185760, Zm00031ab442310

Genes (5): Zm00031ab283960, Zm00031ab043650, Zm00031ab134570, Zm00031ab185760, Zm00031ab442310

Identifier: PWY1F-353
Synonyms: glycine betaine biosynthesis
Pathway class: Betaine Biosynthesis
Linked pathways: choline -> choline biosynthesis I
Evidence in the reference record: computational

Summary (from the reference record of this pathway):
General background Glycine betaine (N,N,N-trimethylglycine) is a very efficient osmolyte found in a wide range of bacteria and plants, where it is accumulated at high cytoplasmic concentrations in response to osmotic stress, to act as an osmoprotectant. In addition to its osmoprotectant activity, glycine betaine is also a potent protectant against mutagenic compounds [PMID 12730887, 15802867] and radiation-induced damage [PMID 12841603]. Glycine betaine can either be taken up directly from the environment, or synthesized. A common biosynthesis pathway for glycine betaine is from choline, utilizing a two-step pathway with betaine aldehyde as intermediate. This pathway is conserved in bacteria and plants, but shows divergence in the enzymes involved. Gram-negative bacteria, Gram-positive bacteria and higher plants all use a betaine aldehyde dehydrogenase (EC 1.2.1.8) to catalyze the conversion of betaine aldehyde to glycine betaine. The choline-to-betaine aldehyde reaction, however, is divergent: Gram-negative bacteria such as E. coli, Pseudomonas aeruginosa, and Synorhizobium meliloti utilize a choline dehydrogenase (EC 1.1.99.1) (see glycine betaine biosynthesis I (Gram-negative bacteria)), Gram-positive bacteria, such as Bacillus subtilis, use an alcohol dehydrogenase (EC 1.1.1.1) (see glycine betaine biosynthesis II (Gram-positive bacteria)), while high plants use a choline monooxygenase (EC 1.14.15.7) (this pathway). Certain Gram-positive bacteria, such as Arthrobacter pascens and Arthrobacter globiformis, as well as the fungus Cylindrocarpon didymun, use yet another enzyme to catalyze this conversion: they use a soluble choline oxidase that catalyzes both steps (see choline degradation II). There exists at least one more variation for the synthesis of glycine betaine, which is found in several halotolerant bacteria. The pathway was found in Halorhodospira halochloris (previously known as Ectothiorhodospira halochloris) and several other organisms, which synthesize glycine betaine from glycine through a series of methylation reactions [PMID 10896953] (see glycine betaine biosynthesis IV (from glycine)). However, since methylation reactions are among the most energy-consuming processes in nature (the regeneration of one active methyl group of S-adenosylmethionine costs the cell 12 ATP equivalents), it is not surprising that this pathway is less common. About this pathway Glycine betain biosynthesis in plants differs from that in bacteria and animal. Plants convert choline to betaine aldehyde by the activity of choline monooxygenase, a Rieske type iron-sulfur-containing enzyme, whereas bacteria and animals catalyze this reaction utilizing either choline dehydrogenase or choline oxidase. The two enzymes of this pathway have been characterized in plants including spinach and sugar beet. Arabidopsis is generally considered a non-glycine betaine accumulating plant [PMID 12192001], yet data suggests the endogenous glycine betaine level can be induced by cold acclimation and water stress [PMID 11378169].
